7,8-dihydroneopterin triphosphate biosynthesis in Streptomyces jumonjinensis

Class: Cofactor biosynthesis. Proteins placed by automatic annotation (unreviewed entries).

Sub-pathway: 7,8-dihydroneopterin triphosphate from GTP
Step 1 of 1: GTP cyclohydrolase I (EC 3.5.4.16). Genes: folE (FF041_09785, A0A646KHM6)
  GTP + H2O = 7,8-dihydroneopterin 3'-triphosphate + formate + H(+) [RHEA:17473]
